# Glyoxylate and dicarboxylate metabolism - Acidilobus saccharovorans
KEGG pathway asc00630
Organism: Acidilobus saccharovorans (Prokaryotes > Archaea > Thermoproteota > Acidilobus)
Projected from a reference pathway through KEGG orthologs, so not all of it need apply to this organism.
Class: Metabolism > Carbohydrate metabolism

Glyoxylate cycle (module M00012, partly present)
Step 1: Acetyl-CoA + Oxaloacetate <=> Citrate. Citrate + CoA <=> Acetyl-CoA + H2O + Oxaloacetate (R00351, EC 2.3.3.5). Catalysed by 2-methylcitrate synthase: ASAC_0871.
Step 2: Citrate <=> cis-Aconitate. Citrate <=> cis-Aconitate + H2O (R01325, EC 4.2.1.3). Catalysed by aconitate hydratase: ASAC_1330.
Step 3: cis-Aconitate <=> Isocitrate. Isocitrate <=> cis-Aconitate + H2O (R01900, EC 4.2.1.3). Catalysed by aconitate hydratase: ASAC_1330.
Step 4: Isocitrate => Glyoxylate. Reaction R00479. No gene is listed for this step.
Step 5: Acetyl-CoA + Glyoxylate => (S)-Malate. Reaction R00472 or R00473 then R10612. No gene is listed for this step.
Step 6: (S)-Malate <=> Oxaloacetate. (S)-Malate + NAD+ <=> Oxaloacetate + NADH + H+ (R00342, EC 1.1.1.37). Catalysed by malate dehydrogenase: ASAC_0288.

Further reactions
Acetyl-CoA => Acetoacetyl-CoA. 2 Acetyl-CoA <=> CoA + Acetoacetyl-CoA (R00238, EC 2.3.1.9). Catalysed by acetyl-CoA C-acetyltransferase: ASAC_0026, ASAC_0321, ASAC_1036, ASAC_1261, ASAC_1262.
(R)-Methylmalonyl-CoA <=> Succinyl-CoA (R00833, EC 5.4.99.2). Catalysed by methylmalonyl-CoA mutase, N-terminal domain: ASAC_1077; methylmalonyl-CoA mutase, C-terminal domain: ASAC_1078.
2-Phosphoglycolate => Glycolate. 2-Phosphoglycolate + H2O <=> Glycolate + Orthophosphate (R01334, EC 3.1.3.18). Catalysed by phosphoglycolate phosphatase: ASAC_0545.
Glycolate + Oxygen <=> Glyoxylate + Hydrogen peroxide (R00475, EC 1.1.3.15). Catalysed by glycolate dehydrogenase FAD-linked subunit: ASAC_1338.
Glycine => L-Serine. 5,10-Methylenetetrahydrofolate + Glycine + H2O <=> Tetrahydrofolate + L-Serine (R00945, EC 2.1.2.1). Catalysed by glycine hydroxymethyltransferase: ASAC_1235.
Hydroxypyruvate => D-Glycerate. D-Glycerate + NAD+ <=> Hydroxypyruvate + NADH + H+ (R01388, EC 1.1.1.26). Catalysed by glyoxylate reductase: ASAC_0119.
Glycine => Ammonia. Glycine + Tetrahydrofolate + NAD+ <=> 5,10-Methylenetetrahydrofolate + Ammonia + CO2 + NADH + H+ (R01221, EC 1.4.1.27). Catalysed by glycine cleavage system P protein (glycine dehydrogenase) subunit 1: ASAC_0353; glycine cleavage system P protein (glycine dehydrogenase) subunit 2: ASAC_0352; dihydrolipoyl dehydrogenase: ASAC_1063, ASAC_1371; glycine cleavage system T protein (aminomethyltransferase): ASAC_0569; glycine cleavage system H protein: ASAC_1445.
Formate <=> CO2. Formate + NAD+ <=> H+ + CO2 + NADH (R00519, EC 1.17.1.9). Catalysed by formate dehydrogenase major subunit: ASAC_0614, ASAC_1397.
Glycolate => Glyoxylate. Glycolate + Acceptor <=> Glyoxylate + Reduced acceptor (R00476, EC 1.1.99.14). Catalysed by glycolate dehydrogenase FAD-linked subunit: ASAC_1338.
Glycolate <=> Glyoxylate. Glycolate + NAD+ <=> Glyoxylate + NADH + H+ (R00717, EC 1.1.1.26). Catalysed by glyoxylate reductase: ASAC_0119.
L-Glutamate => L-Glutamine. ATP + L-Glutamate + Ammonia <=> ADP + Orthophosphate + L-Glutamine (R00253, EC 6.3.1.2). Catalysed by glutamine synthetase: ASAC_0124.
D-Glycerate => 2-Phospho-D-glycerate. D-Glycerate + ATP <=> 2-Phospho-D-glycerate + ADP (R08572, EC 2.7.1.165). Catalysed by glycerate 2-kinase: ASAC_1021.
Acetate => Acetyl-CoA. ATP + Acetate + CoA <=> AMP + Diphosphate + Acetyl-CoA (R00235, EC 6.2.1.1). Catalysed by acetyl-CoA synthetase: ASAC_0597, ASAC_0539, ASAC_0997, ASAC_1260.

Compounds on the reference map, across all species
Oxygen; CO2; Ammonia; Pyruvate; Acetyl-CoA; L-Glutamate; 2-Oxoglutarate; Hydrogen peroxide; Acetate; Oxaloacetate; Glycine; Succinate; Glyoxylate; Formate; L-Glutamine; L-Serine; Succinyl-CoA; Propanoyl-CoA; Glycerone phosphate; Butanoyl-CoA; (S)-Malate; Citrate; Glycolate; Hydroxypyruvate; 3-Phospho-D-glycerate; Oxalate; D-Glycerate; Glycolaldehyde; Isocitrate; Oxalyl-CoA; Acetoacetyl-CoA; cis-Aconitate; meso-Tartaric acid; 2-Phospho-D-glycerate; (S)-Methylmalonyl-CoA; Formyl-CoA; Crotonoyl-CoA; Pentanoyl-CoA; (R,R)-Tartaric acid; Dihydroxyfumarate; 2-Phosphoglycolate; 4-Hydroxy-2-oxoglutarate; 2-Hydroxy-3-oxopropanoate; D-Ribulose 1,5-bisphosphate; (R)-Methylmalonyl-CoA; Ethylene glycol; Mesaconate; 3-Ethylmalate; 3-Oxalomalate; 3-Propylmalate; Formyl phosphate; 2-Hydroxy-3-oxoadipate; 2-Hydroxy-3-oxosuccinate; trans-2,3-Epoxysuccinate; (R)-3-Hydroxybutanoyl-CoA; L-threo-3-Methylaspartate; L-Malyl-CoA; L-erythro-3-Methylmalyl-CoA; 2-Methylfumaryl-CoA; N-Formylderivatives; (2S)-Ethylmalonyl-CoA; (2S)-Methylsuccinyl-CoA; (2R)-Ethylmalonyl-CoA; D-Ribulose 1-phosphate

Modules complete in this genome
Glycine cleavage system (M00621)

Related pathways
Glycolysis / Gluconeogenesis; Citrate cycle (TCA cycle); Pentose phosphate pathway; Fatty acid degradation; Purine metabolism; Alanine, aspartate and glutamate metabolism; Glycine, serine and threonine metabolism; Pyruvate metabolism; Nitrogen metabolism
